L-proline biosynthesis in Pleionea mediterranea

Class: Amino-acid biosynthesis. Proteins placed by automatic annotation (unreviewed entries).

Sub-pathway: L-glutamate 5-semialdehyde from L-glutamate
Step 1 of 2: glutamate 5-kinase (EC 2.7.2.11). Genes: proB (C8D97_102290, A0A316G272)
  L-glutamate + ATP = L-glutamyl 5-phosphate + ADP [RHEA:14877]
Step 2 of 2: glutamate-5-semialdehyde dehydrogenase (EC 1.2.1.41). Genes: proA (C8D97_102291, A0A316FZ30)
  L-glutamate 5-semialdehyde + phosphate + NADP(+) = L-glutamyl 5-phosphate + NADPH + H(+) [RHEA:19541]

Sub-pathway: L-proline from L-glutamate 5-semialdehyde
Step 1 of 1: pyrroline-5-carboxylate reductase (EC 1.5.1.2). Genes: proC (C8D97_112103, A0A316FGM7)
  L-proline + NADP(+) = (S)-1-pyrroline-5-carboxylate + NADPH + 2 H(+) [RHEA:14109]
  L-proline + NAD(+) = (S)-1-pyrroline-5-carboxylate + NADH + 2 H(+) [RHEA:14105]
